UDP-alpha-D-glucuronate biosynthesis in Enterocloster lavalensis

Class: Nucleotide-sugar biosynthesis. Proteins placed by automatic annotation (unreviewed entries).

Sub-pathway: UDP-alpha-D-glucuronate from UDP-alpha-D-glucose
Step 1 of 1: UDP-glucose 6-dehydrogenase (EC 1.1.1.22). Genes: SAMN05216313_10921 (A0A1I0FK49), SAMN05216313_10974 (A0A1I0FNU7)
  UDP-alpha-D-glucose + 2 NAD(+) + H2O = UDP-alpha-D-glucuronate + 2 NADH + 3 H(+) [RHEA:23596]
